Regulon: Zpz_sc01205.1.g00190.1.am.mk targets
Species: Zoysia pacifica
Database: PlantRegMap
Method: promoter motif matches that lie in conserved elements or pass the FunTFBS conservation filter

Targets with a functional binding site (FunTFBS) (16):
Zpz_sc00003.1.g02040.1.sm.mkhc, Zpz_sc00031.1.g00390.1.am.mk, Zpz_sc00034.1.g00200.1.am.mk, Zpz_sc00158.1.g00040.1.sm.mk, Zpz_sc00229.1.g00140.1.am.mk, Zpz_sc00244.1.g00250.1.sm.mk, Zpz_sc00244.1.g00260.1.am.mk, Zpz_sc00295.1.g00100.1.am.mkhc, Zpz_sc00437.1.g00190.1.am.mk, Zpz_sc01013.1.g00080.1.sm.mkhc, Zpz_sc01314.1.g00070.1.am.mk, Zpz_sc01417.1.g00220.1.sm.mk, Zpz_sc02104.1.g00010.1.am.mk, Zpz_sc03437.1.g00030.1.am.mk, Zpz_sc03747.1.g00020.1.am.mk, Zpz_sc03747.1.g00030.1.es.mkhc

Targets with a motif in a conserved element (104):
Zpz_sc00001.1.g01530.1.am.mk, Zpz_sc00002.1.g01700.1.am.mkhc, Zpz_sc00007.1.g01730.1.sm.mkhc, Zpz_sc00007.1.g01740.1.am.mk, Zpz_sc00017.1.g00300.1.sm.mkhc, Zpz_sc00020.1.g00030.1.am.mk, Zpz_sc00020.1.g00040.1.sm.mkhc, Zpz_sc00031.1.g00530.1.sm.mk, Zpz_sc00031.1.g01110.1.am.mk, Zpz_sc00048.1.g00630.1.sm.mk, Zpz_sc00057.1.g00340.1.am.mkhc, Zpz_sc00072.1.g00060.1.sm.mkhc, Zpz_sc00113.1.g00150.1.es.mkhc, Zpz_sc00115.1.g00270.1.am.mk, Zpz_sc00117.1.g00350.1.am.mkhc, Zpz_sc00119.1.g00040.1.sm.mk, Zpz_sc00120.1.g00140.1.sm.mk, Zpz_sc00130.1.g00460.1.am.mk, Zpz_sc00143.1.g00530.1.sm.mk, Zpz_sc00206.1.g00150.1.sm.mk, Zpz_sc00206.1.g00220.1.am.mk, Zpz_sc00228.1.g00070.1.sm.mk, Zpz_sc00228.1.g00080.1.sm.mkhc, Zpz_sc00238.1.g00280.1.sm.mkhc, Zpz_sc00313.1.g00320.1.am.mk,
Zpz_sc00347.1.g00260.1.am.mk, Zpz_sc00350.1.g00200.1.am.mk, Zpz_sc00356.1.g00160.1.es.mkhc, Zpz_sc00356.1.g00170.1.sm.mk, Zpz_sc00380.1.g00170.1.am.mk, Zpz_sc00387.1.g00200.1.am.mk, Zpz_sc00412.1.g00280.1.sm.mkhc, Zpz_sc00412.1.g00380.1.am.mk, Zpz_sc00414.1.g00270.1.am.mk, Zpz_sc00418.1.g00390.1.sm.mkhc, Zpz_sc00480.1.g00070.1.am.mk, Zpz_sc00488.1.g00070.1.sm.mkhc, Zpz_sc00532.1.g00420.1.am.mk, Zpz_sc00532.1.g00430.1.am.mk, Zpz_sc00546.1.g00040.1.am.mkhc, Zpz_sc00580.1.g00240.1.am.mk, Zpz_sc00586.1.g00020.1.sm.mkhc, Zpz_sc00595.1.g00200.1.sm.mkhc, Zpz_sc00631.1.g00230.1.am.mk, Zpz_sc00650.1.g00020.1.am.mk, Zpz_sc00663.1.g00060.1.sm.mkhc, Zpz_sc00666.1.g00110.1.am.mk, Zpz_sc00787.1.g00090.1.am.mk, Zpz_sc00797.1.g00090.1.sm.mk, Zpz_sc00812.1.g00280.1.am.mk,
Zpz_sc00817.1.g00120.1.sm.mk, Zpz_sc00924.1.g00090.1.sm.mkhc, Zpz_sc00944.1.g00070.1.sm.mk, Zpz_sc00966.1.g00240.1.am.mkhc, Zpz_sc01127.1.g00010.1.sm.mkhc, Zpz_sc01224.1.g00120.1.sm.mk, Zpz_sc01248.1.g00070.1.sm.mk, Zpz_sc01313.1.g00030.1.am.mk, Zpz_sc01324.1.g00150.1.am.mk, Zpz_sc01324.1.g00160.1.am.mk, Zpz_sc01368.1.g00100.1.am.mk, Zpz_sc01373.1.g00040.1.es.mkhc, Zpz_sc01430.1.g00110.1.sm.mkhc, Zpz_sc01458.1.g00040.1.sm.mk, Zpz_sc01579.1.g00060.1.am.mk, Zpz_sc01579.1.g00070.1.sm.mkhc, Zpz_sc01657.1.g00180.1.am.mk, Zpz_sc01658.1.g00100.1.am.mk, Zpz_sc01707.1.g00120.1.am.mk, Zpz_sc01879.1.g00110.1.am.mk, Zpz_sc01956.1.g00010.1.am.mk, Zpz_sc02044.1.g00090.1.am.mk, Zpz_sc02138.1.g00070.1.sm.mk, Zpz_sc02140.1.g00030.1.am.mkhc, Zpz_sc02285.1.g00030.1.sm.mkhc,
Zpz_sc02323.1.g00040.1.am.mk, Zpz_sc02361.1.g00060.1.am.mkhc, Zpz_sc02456.1.g00030.1.sm.mkhc, Zpz_sc02464.1.g00010.1.sm.mkhc, Zpz_sc02509.1.g00110.1.am.mk, Zpz_sc02587.1.g00100.1.sm.mk, Zpz_sc02620.1.g00050.1.sm.mk, Zpz_sc02643.1.g00080.1.sm.mk, Zpz_sc02647.1.g00070.1.am.mk, Zpz_sc02647.1.g00080.1.am.mk, Zpz_sc02731.1.g00040.1.am.mk, Zpz_sc02937.1.g00060.1.sm.mkhc, Zpz_sc02957.1.g00040.1.am.mk, Zpz_sc03164.1.g00050.1.am.mk, Zpz_sc03230.1.g00080.1.am.mk, Zpz_sc03285.1.g00050.1.am.mk, Zpz_sc03810.1.g00020.1.sm.mkhc, Zpz_sc04164.1.g00030.1.sm.mk, Zpz_sc04204.1.g00020.1.am.mk, Zpz_sc04439.1.g00010.1.sm.mkhc, Zpz_sc04483.1.g00010.1.sm.mk, Zpz_sc04533.1.g00010.1.am.mk, Zpz_sc04557.1.g00010.1.am.mkhc, Zpz_sc04612.1.g00020.1.am.mk, Zpz_sc04679.1.g00010.1.sm.mk,
Zpz_sc04681.1.g00030.1.am.mk, Zpz_sc05074.1.g00010.1.sm.mk, Zpz_sc05089.1.g00030.1.sm.mk, Zpz_sc05234.1.g00030.1.am.mk
